Proline biosynthesis in Candidatus Formimonas warabiya DCMF

Genome GCF_002777255.1 (Clostridia); 4 of 4 orthologous groups present.

- ProB, Glutamate 5-kinase (COG0263; EC 2.7.2.11): DCMF_RS12425 (WP_148134725.1, 378 aa)
- ProA, Gamma-glutamyl phosphate reductase (COG0014; EC 1.2.1.41): DCMF_RS12420 (WP_269467163.1, 418 aa)
- ProC, Pyrroline-5-carboxylate reductase (COG0345; EC 1.5.1.2): DCMF_RS09350 (WP_148134184.1, 274 aa), DCMF_RS12665 (WP_148134764.1, 256 aa)
- OCDMu, Ornithine cyclodeaminase (COG2423; EC 4.3.1.12): DCMF_RS12450 (WP_148134730.1, 326 aa), DCMF_RS17645 (WP_148135638.1, 345 aa), DCMF_RS22750 (WP_214658827.1, 352 aa), DCMF_RS26895 (WP_148137298.1, 344 aa)
